Organism: Sula dactylatra. Proteins placed by automatic annotation (unreviewed entries).

Sub-pathway: hypotaurine from L-cysteine
Step 1 of 2: cysteine dioxygenase (EC 1.13.11.20). Genes: Cdo1 (SULDAC_R05481, A0A851AFM8)
  L-cysteine + O2 = 3-sulfino-L-alanine + H(+) [RHEA:20441]

Pathway: taurine biosynthesis (organosulfur biosynthesis) in Sula dactylatra.
